Organism: Cnuella takakiae. Proteins placed by automatic annotation (unreviewed entries).

Sub-pathway: (S)-malate from fumarate
Step 1 of 1: fumarate hydratase (EC 4.2.1.2). Genes: fumC (SAMN05444008_1218, A0A1M5HZI5)
  (S)-malate = fumarate + H2O [RHEA:12460]

Sub-pathway: oxaloacetate from (S)-malate (quinone route)
Step 1 of 1: malate dehydrogenase (quinone) (EC 1.1.5.4). Genes: mqo (SAMN05444008_104284, A0A1M4YHD7)
  (S)-malate + a quinone = a quinol + oxaloacetate [RHEA:46012]

Sub-pathway: isocitrate from oxaloacetate
Step 2 of 2: aconitate hydratase (EC 4.2.1.3). Genes: SAMN05444008_106151 (A0A1M5A8D6)
  citrate = D-threo-isocitrate [RHEA:10336]

Sub-pathway: succinate from succinyl-CoA (ligase route)
Step 1 of 1: succinate--CoA ligase (ADP-forming) (EC 6.2.1.5); succinate--CoA ligase (GDP-forming) (EC 6.2.1.4). Genes: sucD (SAMN05444008_106274, A0A1M5AIE9), sucC (SAMN05444008_10743, A0A1M5AX97)
  succinate + ATP + CoA = succinyl-CoA + ADP + phosphate [RHEA:17661]
  GTP + succinate + CoA = succinyl-CoA + GDP + phosphate [RHEA:22120]

Not placed at a step:
Other members. Genes: SAMN05444008_11494 (A0A1M5FP05)

Pathway: tricarboxylic acid cycle (carbohydrate metabolism) in Cnuella takakiae.
